Organism: Punica granatum
Source: MapMan bin assignment (PLAZA 5.0)

Component (1):
PGR102G2892

Component (1):
PGR042G3042

MapMan bin: DNA damage response > homologous recombination repair (HR) > Smc5-Smc6 complex > NSE5-NSE6 subcomplex
Identifier: 14.3.6.3
Parent bin: DNA damage response > homologous recombination repair (HR) > Smc5-Smc6 complex
Child terms with annotated genes: DNA damage response > homologous recombination repair (HR) > Smc5-Smc6 complex > NSE5-NSE6 subcomplex > component NSE5 (1); DNA damage response > homologous recombination repair (HR) > Smc5-Smc6 complex > NSE5-NSE6 subcomplex > component NSE6/SNI1 (1)
